Signaling by MET

Organism: Canis familiaris
Source: Reactome R-CFA-6806834

Inferred computationally, by protein orthology, from the curated human pathway; names of forms and residue numbers follow that pathway's proteins.

References, PMID: 24518591, 18614017, 8208547, 16782899, 15301554, 1655790, 6590967, 15167892, 8302603, 15180923, 15070743, 9038378, 19996456, 12948444, 17403932, 10648629, 11430831, 7708691, 2423252, 16113677, 25992381, 16461907, 10521801, 7854453, 1827664, 10734310, 9407027, 10871282, 17662939, 8384622, 7854452, 15249655, 11081636, 15218027, 7651534, 1846706, 9070211, 22270953, 10753869, 12006644, 9140397, 14685170, 19881549, 20802513, 7731718, 12147692, 21102609, 7513258, 12726861

Parent pathway: Signaling by Receptor Tyrosine Kinases
Contains the pathways:
- MET activates STAT3
- MET activates PTPN11
- MET promotes cell motility
- MET Receptor Activation
- MET activates RAS signaling
- MET activates PI3K/AKT signaling
- MET receptor recycling
- Negative regulation of MET activity

Members (sub-pathways included) (59): 7748, 8966, A0A8I3NGQ0, A0A8I3NUE4, A0A8I3PFZ3, ARF6, C113802, C119619, CBL, CRKL, DOCK7, EPS15, GAB1, GGA3, GRB2, HGF, HGFAC, HGS, HPN, HRAS, ITGA2, ITGA3, ITGB1, KRAS, LRIG1, MET, MUC20, NRAS, PIK3CA, PIK3R1, PTK2, PTPN1, PTPN11, PTPN2, PTPRJ, RAB4A, RAB4B, RAC1, RANBP10, RANBP9, RAP1A, RAP1B, RAPGEF1, RPS27A, SH3GL1, SH3GL2, SH3KBP1, SHC1, SOS1, SPINT1, SPINT2, SRC, STAM, STAM2, STAT3, TNS3, TNS4, UBA52, USP8